One subsystem of EMBL GEMs Sphingomonas soli NBRC 100801, a genome-scale metabolic model of Sphingomonas soli NBRC 100801: 8 reactions and 7 genes.
The model file names no subsystems; reactions are grouped by the subsystem or pathway that their identifiers have in BiGG, VMH, KEGG or MetaCyc, so a group may be only a fragment of its pathway.

1. D-serine dehydrogenase
   NADP+ + D-Serine <-> 2-Aminomalonate semialdehyde + H+ + NADPH  (cytosol)
   Genes: WP_066798817.1

2. L-serine dehydrogenase, EC 1.1.1.276
   NADP+ + L-Serine <-> 2-Aminomalonate semialdehyde + H+ + NADPH  (cytosol)
   Genes: WP_066798817.1

3. Phosphoglycerate dehydrogenase, EC 1.1.1.95
   3-Phospho-D-glycerate + NAD+ -> 3-Phosphohydroxypyruvate + H+ + NADH  (cytosol)
   Genes: WP_066799224.1

4. Phosphoserine transaminase, EC 2.6.1.52
   3-Phosphohydroxypyruvate + L-Glutamate -> 2-Oxoglutarate + O-Phospho-L-serine  (cytosol)
   Genes: WP_066799222.1

5. Phosphoserine phosphatase (L-serine), EC 3.1.3.3
   H2O + O-Phospho-L-serine -> Phosphate + L-Serine  (cytosol)
   Genes: WP_066793913.1

6. Glycine hydroxymethyltransferase, reversible, EC 2.1.2.1
   L-Serine + 5,6,7,8-Tetrahydrofolate <-> Glycine + H2O + 5,10-Methylenetetrahydrofolate  (cytosol)
   Genes: WP_066798656.1

7. Glycine C-acetyltransferase, EC 2.3.1.37
   Acetyl-CoA + Glycine <-> L-2-Amino-3-oxobutanoate + CoA  (cytosol)
   Genes: WP_066796403.1

8. L-serine deaminase, EC 4.3.1.19
   L-Serine -> Ammonium + Pyruvate  (cytosol)
   Genes: WP_066797194.1

Subsystem: Glycine and Serine Metabolism